Path2Models BMID000000141434: Phenylalanine metabolism
Organism: Sordaria macrospora (strain ATCC MYA-333 / DSM 997 / K(L3346) / K-hell)
10 reactions and 13 genes.
The model assigns no subsystems; reactions are grouped by the KEGG pathway of their KEGG reaction, so a group may be only a fragment of its pathway. Arrows are two-way because the pipeline did not curate directions.

1. L-phenylalanine carboxy-lyase (phenylethylamine-forming) (MNXR4257_i), EC 4.1.1.28, 4.1.1.53
   H(+) + L-phenylalanine <-> CO(2) + phenylethylamine  (intracellular)
   Genes: SMAC_00940

2. Phenylpyruvate:oxygen oxidoreductase (hydroxylating,decarboxylating) (MNXR4405_i), EC 1.13.11.27
   CO(2) + (2-hydroxyphenyl)acetate <-> keto-phenylpyruvate + dioxygen  (intracellular)
   Genes: SMAC_02511 or SMAC_07402

3. Phenethylamine:oxygen oxidoreductase (deaminating) (MNXR4149_i), EC 1.4.3.21, 1.4.3.22, 1.4.3.4, 1.4.3.6
   H2O + dioxygen + phenylethylamine <-> NH4(+) + hydrogen peroxide + phenylacetaldehyde  (intracellular)
   Genes: SMAC_00731 or SMAC_05665 or SMAC_08598

4. L-phenylalanine:NAD+ oxidoreductase (deaminating) (MNXR7121_i), EC 1.4.1.20, 1.4.1.9
   H2O + NAD(+) + L-phenylalanine <-> H(+) + NADH(2-) + NH4(+) + keto-phenylpyruvate  (intracellular)
   Genes: SMAC_00990 or SMAC_01203 or SMAC_04612 or SMAC_08142

5. (S)-3-hydroxyacyl-CoA:NAD+ oxidoreductase (MNXR60328_i), EC 1.1.1.157, 1.1.1.35
   H(+) + NADH(2-) + 3-oxoadipyl-CoA(5-) <-> 3-hydroxyadipyl-CoA + NAD(+)  (intracellular)
   Genes: SMAC_07053

6. (3S)-3-hydroxyacyl-CoA hydro-lyase (MNXR60329_i), EC 4.2.1.17
   H2O + 2,3-didehydroadipoyl-CoA <-> 3-hydroxyadipyl-CoA  (intracellular)
   Genes: SMAC_02210

7. L-Phenylalanine:oxygen oxidoreductase (deaminating) (MNXR10200_i), EC 1.4.3.2
   H2O + dioxygen + L-phenylalanine <-> NH4(+) + keto-phenylpyruvate + hydrogen peroxide  (intracellular)
   Genes: SMAC_00990 or SMAC_01203 or SMAC_04612 or SMAC_08142

8. L-Phenylalanine:2-oxoglutarate aminotransferase (MNXR32168_i), EC 2.6.1.1, 2.6.1.24, 2.6.1.42, 2.6.1.5, 2.6.1.57, 2.6.1.58, 2.6.1.60, 2.6.1.7, 2.6.1.9
   2-oxoglutarate + L-phenylalanine <-> keto-phenylpyruvate + L-glutamate  (intracellular)
   Genes: SMAC_04612 or SMAC_00990 or SMAC_01203 or SMAC_08142

9. L-phenylalanine:pyruvate aminotransferase (MNXR8072_i), EC 2.6.1.58
   pyruvate + L-phenylalanine <-> keto-phenylpyruvate + L-alanine zwitterion  (intracellular)
   Genes: SMAC_00990 or SMAC_01203 or SMAC_04612 or SMAC_08142

10. L-Phenylalanine:oxygen 2-oxidoreductase (decarboxylating) (MNXR59176_i), EC 1.11.1.21, 1.11.1.7
   dioxygen + L-phenylalanine <-> CO(2) + 2-phenylacetamide  (intracellular)
   Genes: SMAC_09034